Two-component system - Parageobacillus sp. KH3-4
KEGG pathway parg02020
Organism: Parageobacillus sp. KH3-4 (Prokaryotes > Bacteria > Bacilli > Parageobacillus)
The steps and any description are KEGG's general ones. This genome's genes are matched to them by orthology.
Class: Environmental Information Processing > Signal transduction

Interactions and regulation (reference wiring, genes placed by orthology)
Key: -> activation, -| inhibition, => induced expression, =| repressed expression, --- binding, -+- dissociation, ..> indirect effect, -/- lost interaction, ... state change.
Orthophosphate is linked to phoR (relation type not given)
phoR -> phoP (phosphorylation)
phoP => phoB/PspKH34_21930 [ALP]
cssS -> cssR (phosphorylation)
cssR => htrB
degS -> degU (phosphorylation)
Bacitracin/Ramoplanin A2/Vancomycin is linked to PspKH34_37610 [liaS] (relation type not given)
PspKH34_37610 [liaS] -> PspKH34_37600 [liaR] (phosphorylation)
PspKH34_37600 [liaR] => PspKH34_37640 [liaI]; PspKH34_37610 [liaS]; PspKH34_37600 [liaR]
Oxygen is linked to resE_1 (relation type not given)
resE_1 -> PspKH34_12300 [resD] (phosphorylation)
PspKH34_12300 [resD] => ctaA
PspKH34_37870 [vicK] -> walR (phosphorylation)
sigL => PspKH34_08580 [pilA]
Hydrogen is linked to the complex of PspKH34_19480 [hupU] + PspKH34_19470 [hupV] (relation type not given)
llrF => llrF
the complex of cheA + tlpC_1 group (tlpC_1, tlpC_2, mcpC, mcpA, PspKH34_09490 [mcp], PspKH34_10690 [mcp], PspKH34_15250 [mcp], PspKH34_20830 [mcp], PspKH34_23300 [mcp], PspKH34_24940 [mcp]) + cheW-3/cheW-2 -> cheY_1/cheY_2/cheY_3; cheB; cheV (phosphorylation)
cheB -| tlpC_1 group (demethylation)
cheR -> tlpC_1 group (methylation)
lisK -> lisR (phosphorylation)
kinB_1/kinB_2 -> spo0F (phosphorylation)
spo0F -> spo0B (phosphorylation)
spo0B -> spo0A (phosphorylation)
kinE -> spo0F; spo0A (phosphorylation)
Succinate/Fumarate is linked to dctS (relation type not given)
dctS -> dctR (phosphorylation)
dctR => dctA
dctB group (dctB, PspKH34_13990 [dctP], PspKH34_22230 [dctP], PspKH34_22260 [dctP]) -> dctS
L-Glutamine is linked to PspKH34_22320 [glnK] (relation type not given)
PspKH34_22320 [glnK] -> glnL (phosphorylation)
glnL => glsA2
yesM/PspKH34_21450 [yesM] -> PspKH34_02400 [yesN] group (PspKH34_02400 [yesN], PspKH34_21240 [yesN], PspKH34_21440 [yesN], PspKH34_23930 [yesN]) (phosphorylation)
flgM -| sigD

Genes
phoR (PspKH34_07440): PAS domain-containing sensor histidine kinase [K07636; EC 2.7.13.3]
phoP (PspKH34_07430): alkaline phosphatase synthesis transcriptional regulatory protein PhoP [K07658]
phoB (PspKH34_18550): alkaline phosphatase 3 [K01077; EC 3.1.3.1]
PspKH34_21930: alkaline phosphatase [K01077; EC 3.1.3.1]
pstS (PspKH34_10650): phosphate ABC transporter substrate-binding protein [K02040]
cssS (PspKH34_34400): sensor histidine kinase CssS [K07650; EC 2.7.13.3]
cssR (PspKH34_34410): transcriptional regulatory protein CssR [K07770]
htrB (PspKH34_34680): serine protease Do-like HtrB [K04771; EC 3.4.21.107]
PspKH34_03370: flagellin [K02406]
PspKH34_03530: flagellin [K02406]
sigD (PspKH34_25870): RNA polymerase sigma-D factor [K02405]
motA (PspKH34_09960): motility protein A [K02556]
PspKH34_21970: hypothetical protein [K07793]
PspKH34_21980: hypothetical protein [K07794]
PspKH34_21990: tricarboxylic transport TctC [K07795]
resE_1 (PspKH34_12310): sensor histidine kinase ResE [K07651; EC 2.7.13.3]
PspKH34_12300: DNA-binding response regulator [K07775]
ctaA (PspKH34_27390): heme A synthase [K02259; EC 1.17.99.9]
PspKH34_37870: PAS domain-containing sensor histidine kinase [K07652; EC 2.7.13.3]
walR (PspKH34_37880): transcriptional regulatory protein WalR [K07668]
dnaA (PspKH34_00010): chromosomal replication initiator protein DnaA [K02313]
PspKH34_32590: sensor histidine kinase [K11633; EC 2.7.13.3]
yxdL (PspKH34_32600): ABC transporter ATP-binding protein YxdL [K11635]
llrF (PspKH34_31980): DNA-binding response regulator [K14983]
PspKH34_18320: D-alanyl-D-alanine dipeptidase [K08641; EC 3.4.13.22]
yodJ (PspKH34_16310): putative carboxypeptidase YodJ [K07260; EC 3.4.17.14]
lisK (PspKH34_13560): two-component sensor histidine kinase [K18940; EC 2.7.13.3]
lisR (PspKH34_13550): DNA-binding response regulator [K18941]
kinB_1 (PspKH34_16760): sensor histidine kinase [K07697; EC 2.7.13.3]
kinB_2 (PspKH34_20480): sensor histidine kinase [K07697; EC 2.7.13.3]
kinE (PspKH34_28490): sporulation kinase E [K13533; EC 2.7.13.3]
spo0F (PspKH34_37000): sporulation initiation phosphotransferase F [K02490]
spo0B (PspKH34_08770): sporulation protein [K06375; EC 2.7.-.-]
spo0A (PspKH34_11450): stage 0 sporulation protein A [K07699]
dctS (PspKH34_31930): putative C4-dicarboxylate sensor kinase [K11691; EC 2.7.13.3]
dctR (PspKH34_31940): putative C4-dicarboxylate response regulator DctR [K11692]
PspKH34_15820: NAD-dependent malic enzyme [K00027; EC 1.1.1.38]
PspKH34_23600: malate oxidoreductase [K00027; EC 1.1.1.38]
narG_1 (PspKH34_20410): nitrate reductase subunit alpha [K00370; EC 1.7.5.1, 1.7.99.-]
narG_2 (PspKH34_29860): nitrate reductase subunit alpha [K00370; EC 1.7.5.1, 1.7.99.-]
narH_1 (PspKH34_20420): nitrate reductase subunit beta [K00371; EC 1.7.5.1, 1.7.99.-]
narH_2 (PspKH34_29850): nitrate reductase beta chain [K00371; EC 1.7.5.1, 1.7.99.-]
PspKH34_20440: nitrate reductase subunit gamma [K00374; EC 1.7.5.1, 1.7.99.-]
narI (PspKH34_29830): nitrate reductase subunit gamma [K00374; EC 1.7.5.1, 1.7.99.-]
narJ_1 (PspKH34_20430): nitrate reductase molybdenum cofactor assembly chaperone [K00373]
narJ_2 (PspKH34_29840): nitrate reductase molybdenum cofactor assembly chaperone [K00373]
csrA (PspKH34_03360): carbon storage regulator [K03563]
degS (PspKH34_03210): signal transduction histidine-protein kinase/phosphatase DegS [K07777; EC 2.7.13.3]
degU (PspKH34_03220): transcriptional regulatory protein DegU [K07692]
PspKH34_37610: sensor histidine kinase [K11617; EC 2.7.13.3]
PspKH34_37600: DNA-binding response regulator [K11618]
PspKH34_37640: hypothetical protein [K11619]
PspKH34_37620: hypothetical protein [K11622]
glnA_1 (PspKH34_16980): glutamine synthetase [K01915; EC 6.3.1.2]
glnA_2 (PspKH34_24790): glutamine synthetase [K01915; EC 6.3.1.2]
atoB (PspKH34_37090): acetyl-CoA acetyltransferase [K00626; EC 2.3.1.9]
dctA (PspKH34_31910): C4-dicarboxylate transport protein [K11103]
sigL (PspKH34_04040): RNA polymerase sigma-54 factor [K03092]
PspKH34_08580: hypothetical protein [K02650]
PspKH34_19480: hydrogenase [K23548; EC 1.12.99.6]
PspKH34_19470: cytochrome-c3 hydrogenase [K23549; EC 1.12.99.6]
cheR (PspKH34_13030): chemotaxis protein methyltransferase [K00575; EC 2.1.1.80]
tlpC_1 (PspKH34_06130): methyl-accepting chemotaxis protein TlpC [K03406]
tlpC_2 (PspKH34_06150): methyl-accepting chemotaxis protein TlpC [K03406]
PspKH34_09490: hypothetical protein [K03406]
PspKH34_10690: hypothetical protein [K03406]
PspKH34_15250: hypothetical protein [K03406]
PspKH34_20830: hypothetical protein [K03406]
PspKH34_23300: hypothetical protein [K03406]
PspKH34_24940: hypothetical protein [K03406]
mcpC (PspKH34_28020): methyl-accepting chemotaxis protein McpC [K03406]
mcpA (PspKH34_36800): methyl-accepting chemotaxis protein [K03406]
cheW-3 (PspKH34_11710): chemotaxis protein CheW [K03408]
cheW-2 (PspKH34_25900): chemotaxis protein CheW [K03408]
cheA (PspKH34_25910): chemotaxis protein CheA [K03407; EC 2.7.13.3]
cheY_1 (PspKH34_24670): chemotaxis protein CheY [K03413]
cheY_2 (PspKH34_26010): chemotaxis protein CheY [K03413]
cheY_3 (PspKH34_32200): chemotaxis protein CheY [K03413]
cheB (PspKH34_25920): chemotaxis response regulator protein-glutamate methylesterase [K03412; EC 3.1.1.61, 3.5.1.44]
cheV (PspKH34_27820): chemotaxis protein CheV [K03415]
PspKH34_13990: ABC transporter substrate-binding protein [K11688]
PspKH34_22230: ABC transporter substrate-binding protein [K11688]
PspKH34_22260: hypothetical protein [K11688]
dctB (PspKH34_31920): C4-dicarboxylate-binding protein DctB [K11688]
PspKH34_14000: ABC transporter permease [K11689]
PspKH34_22250: ABC transporter permease [K11689]
PspKH34_14010: dehydroascorbate transporter [K11690]
PspKH34_22240: dehydroascorbate transporter [K11690]
PspKH34_22320: sensor histidine kinase [K07717; EC 2.7.13.3]
glnL (PspKH34_22330): transcriptional regulatory protein GlnL [K07719]
glsA2 (PspKH34_13850): glutaminase 2 [K01425; EC 3.5.1.2]
yesM (PspKH34_21250): sensor histidine kinase YesM [K07718; EC 2.7.13.3]
PspKH34_21450: histidine kinase [K07718; EC 2.7.13.3]
PspKH34_02400: AraC family transcriptional regulator [K07720]
PspKH34_21240: DNA-binding response regulator [K07720]
PspKH34_21440: hypothetical protein [K07720]
PspKH34_23930: DNA-binding response regulator [K07720]
PspKH34_31680: cytochrome ubiquinol oxidase subunit I [K00425; EC 7.1.1.7]
PspKH34_31670: cytochrome D ubiquinol oxidase subunit II [K00426; EC 7.1.1.7]
yfkJ (PspKH34_34010): low molecular weight protein-tyrosine-phosphatase YfkJ [K25307; EC 3.1.3.48]
PspKH34_02670: UDP-N-acetyl glucosamine 2-epimerase [K01791; EC 5.1.3.14]
PspKH34_02690: UDP-N-acetyl-D-mannosamine dehydrogenase [K02472; EC 1.1.1.336]
flgM (PspKH34_03300): negative regulator of flagellin synthesis [K02398]
